L-serine biosynthesis in Amycolatopsis cihanbeyliensis

Class: Amino-acid biosynthesis. Proteins placed by automatic annotation (unreviewed entries).

Sub-pathway: L-serine from 3-phospho-D-glycerate
Step 1 of 3: phosphoglycerate dehydrogenase (EC 1.1.1.95); 2-oxoglutarate reductase (EC 1.1.1.399). Genes: FB471_2141 (A0A542DH44)
  (2R)-3-phosphoglycerate + NAD(+) = 3-phosphooxypyruvate + NADH + H(+) [RHEA:12641]
  (R)-2-hydroxyglutarate + NAD(+) = 2-oxoglutarate + NADH + H(+) [RHEA:49612]
Step 2 of 3: phosphoserine transaminase (EC 2.6.1.52). Genes: serC (FB471_2620, A0A542DII1)
  O-phospho-L-serine + 2-oxoglutarate = 3-phosphooxypyruvate + L-glutamate [RHEA:14329]
  4-(phosphooxy)-L-threonine + 2-oxoglutarate = (R)-3-hydroxy-2-oxo-4-phosphooxybutanoate + L-glutamate [RHEA:16573]
Step 3 of 3: phosphoserine phosphatase (EC 3.1.3.3). Genes: FB471_5535 (A0A542DRG5)
  O-phospho-L-serine + H2O = L-serine + phosphate [RHEA:21208]
  O-phospho-D-serine + H2O = D-serine + phosphate [RHEA:24873]
